L-cysteine biosynthesis in Scyliorhinus torazame

Class: Amino-acid biosynthesis. Proteins placed by automatic annotation (unreviewed entries).

Sub-pathway: L-cysteine from L-homocysteine and L-serine
Step 1 of 2: cystathionine beta-synthase (EC 4.2.1.22). Genes: scyTo_0002141 (A0A401PHY9)
  L-homocysteine + L-serine = L,L-cystathionine + H2O [RHEA:10112]
Step 2 of 2: cystathionine gamma-lyase (EC 4.4.1.1); homocysteine desulfhydrase (EC 4.4.1.2). Genes: scyTo_0001166 (A0A401P9Z0)
  L,L-cystathionine + H2O = 2-oxobutanoate + L-cysteine + NH4(+) [RHEA:14005]
  L-homoserine = 2-oxobutanoate + NH4(+) [RHEA:24923]
  L-cysteine + H2O = hydrogen sulfide + pyruvate + NH4(+) + H(+) [RHEA:24931]
  L-homocysteine + H2O = 2-oxobutanoate + hydrogen sulfide + NH4(+) + H(+) [RHEA:14501]
  L-selenocystathionine + H2O = L-selenocysteine + 2-oxobutanoate + NH4(+) [RHEA:31151]
